Organism: Desulfobotulus alkaliphilus. Proteins placed by automatic annotation (unreviewed entries).

Sub-pathway: D-glyceraldehyde 3-phosphate and glycerone phosphate from D-glucose
Step 2 of 4: glucose-6-phosphate isomerase (EC 5.3.1.9). Genes: pgi (LZ24_00934, A0A562RYX3)
  alpha-D-glucose 6-phosphate = beta-D-fructose 6-phosphate [RHEA:11816]
Step 3 of 4: diphosphate--fructose-6-phosphate 1-phosphotransferase (EC 2.7.1.90). Genes: LZ24_03066 (A0A562R705)
  beta-D-fructose 6-phosphate + diphosphate = beta-D-fructose 1,6-bisphosphate + phosphate + H(+) [RHEA:13613]
Step 3 of 4: 6-phosphofructokinase (EC 2.7.1.11); diphosphate--fructose-6-phosphate 1-phosphotransferase (EC 2.7.1.90). Genes: pfkA (LZ24_03280, A0A562R2U4)
  beta-D-fructose 6-phosphate + ATP = beta-D-fructose 1,6-bisphosphate + ADP + H(+) [RHEA:16109]
  beta-D-fructose 6-phosphate + diphosphate = beta-D-fructose 1,6-bisphosphate + phosphate + H(+) [RHEA:13613]

Sub-pathway: D-glyceraldehyde 3-phosphate from glycerone phosphate
Step 1 of 1: triose-phosphate isomerase (EC 5.3.1.1). Genes: tpiA (LZ24_00104, A0A562S974)
  D-glyceraldehyde 3-phosphate = dihydroxyacetone phosphate [RHEA:18585]

Sub-pathway: pyruvate from D-glyceraldehyde 3-phosphate
Step 2 of 5: phosphoglycerate kinase (EC 2.7.2.3). Genes: pgk (LZ24_01866, A0A562RRA5)
  (2R)-3-phosphoglycerate + ATP = (2R)-3-phospho-glyceroyl phosphate + ADP [RHEA:14801]
Step 3 of 5: phosphoglycerate mutase (2,3-diphosphoglycerate-dependent) (EC 5.4.2.11); phosphoglycerate mutase (2,3-diphosphoglycerate-independent) (EC 5.4.2.12). Genes: gpmI (LZ24_03211, A0A562R5U9)
  (2R)-2-phosphoglycerate = (2R)-3-phosphoglycerate [RHEA:15901]
Step 4 of 5: phosphopyruvate hydratase (EC 4.2.1.11). Genes: eno (LZ24_02179, A0A562RNY1)
  (2R)-2-phosphoglycerate = phosphoenolpyruvate + H2O [RHEA:10164]
Step 5 of 5: pyruvate kinase (EC 2.7.1.40). Genes: LZ24_02177 (A0A562RNV1)
  pyruvate + ATP = phosphoenolpyruvate + ADP + H(+) [RHEA:18157]

Pathway: glycolysis (carbohydrate degradation) in Desulfobotulus alkaliphilus.
